L-isoleucine biosynthesis in Citrobacter rodentium ICC168

Class: Amino-acid biosynthesis. Proteins placed by automatic annotation (unreviewed entries).

Sub-pathway: 2-oxobutanoate from L-threonine
Step 1 of 1: threonine ammonia-lyase (EC 4.3.1.19). Genes: ilvA (ROD_39761, D2TH74)
  L-threonine = 2-oxobutanoate + NH4(+) [RHEA:22108]

Sub-pathway: L-isoleucine from 2-oxobutanoate
Step 1 of 4: acetolactate synthase (EC 2.2.1.6). Genes: ilvI (ROD_00841, D2TGD5), ilvH (ROD_00851, D2TGD6), ilvG (ROD_39801, D2TH78), ilvB (ROD_40601, D2THZ7), ilvN (ROD_40611, D2THZ8)
  2 pyruvate + H(+) = (2S)-2-acetolactate + CO2 [RHEA:25249]
Step 2 of 4: ketol-acid reductoisomerase (NADP(+)) (EC 1.1.1.86); ketol-acid reductoisomerase [NAD(P)(+)] (EC 1.1.1.383). Genes: ilvC (ROD_39741, D2TH72)
  (2R)-2,3-dihydroxy-3-methylbutanoate + NADP(+) = (2S)-2-acetolactate + NADPH + H(+) [RHEA:22068]
  (2R,3R)-2,3-dihydroxy-3-methylpentanoate + NADP(+) = (S)-2-ethyl-2-hydroxy-3-oxobutanoate + NADPH + H(+) [RHEA:13493]
Step 3 of 4: dihydroxy-acid dehydratase (EC 4.2.1.9). Genes: ilvD (ROD_39771, D2TH75)
  (2R)-2,3-dihydroxy-3-methylbutanoate = 3-methyl-2-oxobutanoate + H2O [RHEA:24809]
  (2R,3R)-2,3-dihydroxy-3-methylpentanoate = (S)-3-methyl-2-oxopentanoate + H2O [RHEA:27694]
Step 4 of 4: branched-chain-amino-acid transaminase (EC 2.6.1.42). Genes: ilvE (ROD_39781, D2TH76)
  L-isoleucine + 2-oxoglutarate = (S)-3-methyl-2-oxopentanoate + L-glutamate [RHEA:24801]
  L-leucine + 2-oxoglutarate = 4-methyl-2-oxopentanoate + L-glutamate [RHEA:18321]
  L-valine + 2-oxoglutarate = 3-methyl-2-oxobutanoate + L-glutamate [RHEA:24813]
